Organism: Epidermidibacterium keratini. Proteins placed by automatic annotation (unreviewed entries).

Member: diacylglycerol O-acyltransferase (EC 2.3.1.20). Genes: EK0264_15620 (A0A7L4YS10)
  an acyl-CoA + a 1,2-diacyl-sn-glycerol = a triacyl-sn-glycerol + CoA [RHEA:10868]

Pathway: triacylglycerol biosynthesis (glycerolipid metabolism) in Epidermidibacterium keratini.
